# RNA biosynthesis > organelle machinery > RNA polymerase activities > plastid-encoded RNA polymerase (PEP) complex > essential co-factor components > component PAP3/TAC10

Organism: Zoysia japonica ssp. nagirizaki
Source: MapMan bin assignment (PLAZA 5.0)

Genes assigned to this bin (1):
- Zjn_sc00034.1.g04070.1.am.mkhc

Identifier: 15.6.1.2.2.3
Parent bin: RNA biosynthesis > organelle machinery > RNA polymerase activities > plastid-encoded RNA polymerase (PEP) complex > essential co-factor components
